# Novobiocin biosynthesis - Abyssalbus ytuae
KEGG pathway fbm00401
Organism: Abyssalbus ytuae (Prokaryotes > Bacteria > Bacteroidota > Abyssalbus)
Projected from a reference pathway through KEGG orthologs, so not all of it need apply to this organism.
Class: Metabolism > Biosynthesis of other secondary metabolites

[Reactions]
L-Tyrosine <=> 3-(4-Hydroxyphenyl)pyruvate. L-Tyrosine + 2-Oxoglutarate <=> 3-(4-Hydroxyphenyl)pyruvate + L-Glutamate (R00734, EC 2.6.1.1, 2.6.1.9). Catalysed by aspartate aminotransferase: MQE35_03585, MQE35_14790; histidinol-phosphate aminotransferase: hisC (MQE35_16930).
